Organism: Oryza sativa ssp. indica
Source: MapMan bin assignment (PLAZA 5.0)

Genes assigned to this bin (3):
- OsR498G0101902000.01
- OsR498G0815837200.01
- OsR498G0917002400.01

MapMan bin: Phytohormone action > brassinosteroid > perception and signal transduction > receptor complex > receptor protein kinase (BRI/BRL)
Identifier: 11.3.2.1.1
Parent bin: Phytohormone action > brassinosteroid > perception and signal transduction > receptor complex
